L-phenylalanine biosynthesis in Novosphingobium pentaromativorans US6-1

Class: Amino-acid biosynthesis. Proteins placed by automatic annotation (unreviewed entries).

Sub-pathway: phenylpyruvate from prephenate
Step 1 of 1: prephenate dehydratase (EC 4.2.1.51). Genes: NSU_1574 (G6EB53)
  prephenate + H(+) = 3-phenylpyruvate + CO2 + H2O [RHEA:21648]
